Organism: Arabidopsis thaliana
Source: MapMan bin assignment (Mercator4 X4, Ensembl Plants 39)

Genes assigned to this bin (10):
- AT2G25190 (PPPDE putative thiol peptidase family protein)
- AT4G17486 (PPPDE putative thiol peptidase family protein)
- AT1G80690 (PPPDE putative thiol peptidase family protein)
- AT5G25170 (PPPDE putative thiol peptidase family protein)
- AT5G47310 (PPPDE putative thiol peptidase family protein)
- AT3G07090 (PPPDE putative thiol peptidase family protein)
- AT4G31980 (PPPDE thiol peptidase family protein)
- AT1G47740 (PPPDE putative thiol peptidase family protein)
- AT4G25680 (PPPDE putative thiol peptidase family protein)
- AT4G25660 (PPPDE putative thiol peptidase family protein)

MapMan bin: Protein degradation > peptidase families > cysteine-type peptidase activities > PPPDE-type peptidase
Identifier: 19.5.1.10
Parent bin: Protein degradation > peptidase families > cysteine-type peptidase activities
